Organism: Calamus simplicifolius
Source: MapMan bin assignment (PLAZA 5.0)

Complex (11):
CALSI_Maker00000707 CALSI_Maker00009694 CALSI_Maker00009762 CALSI_Maker00009786 CALSI_Maker00009791 CALSI_Maker00010655 CALSI_Maker00028756 CALSI_Maker00042020 CALSI_Maker00042089 CALSI_Maker00045031 CALSI_Maker00045496

Complex (13):
CALSI_Maker00003337, CALSI_Maker00006117, CALSI_Maker00006242, CALSI_Maker00007991, CALSI_Maker00008773, CALSI_Maker00018200, CALSI_Maker00019236, CALSI_Maker00020305, CALSI_Maker00023618, CALSI_Maker00024993, CALSI_Maker00035503, CALSI_Maker00041049, CALSI_Maker00050215

Assembly (62):
CALSI_Maker00015128, CALSI_Maker00008592, CALSI_Maker00027313, CALSI_Maker00023585, CALSI_Maker00035290, CALSI_Maker00017273, CALSI_Maker00008417, CALSI_Maker00033629, CALSI_Maker00000874, CALSI_Maker00028943, CALSI_Maker00006832, CALSI_Maker00046471, CALSI_Maker00017243, CALSI_Maker00021003, CALSI_Maker00031640, CALSI_Maker00033868, CALSI_Maker00006500, CALSI_Maker00022788, CALSI_Maker00010276, CALSI_Maker00004047, CALSI_Maker00015856, CALSI_Maker00020655, CALSI_Maker00046537, CALSI_Maker00027362, CALSI_Maker00015144,
CALSI_Maker00001374, CALSI_Maker00051227, CALSI_Maker00009118, CALSI_Maker00010246, CALSI_Maker00005381, CALSI_Maker00013407, CALSI_Maker00039083, CALSI_Maker00001378, CALSI_Maker00033700, CALSI_Maker00008431, CALSI_Maker00024548, CALSI_Maker00021865, CALSI_Maker00011062, CALSI_Maker00005704, CALSI_Maker00040771, CALSI_Maker00021885, CALSI_Maker00017026, CALSI_Maker00039914, CALSI_Maker00037910, CALSI_Maker00001383, CALSI_Maker00007612, CALSI_Maker00003650, CALSI_Maker00036906, CALSI_Maker00034436, CALSI_Maker00020016,
CALSI_Maker00013544, CALSI_Maker00037622, CALSI_Maker00024942, CALSI_Maker00010211, CALSI_Maker00026823, CALSI_Maker00011543, CALSI_Maker00001237, CALSI_Maker00033104, CALSI_Maker00035043, CALSI_Maker00026819, CALSI_Maker00011064, CALSI_Maker00042689

Repair and reassembly cycle (12):
CALSI_Maker00002385, CALSI_Maker00002393, CALSI_Maker00010803, CALSI_Maker00012687, CALSI_Maker00013079, CALSI_Maker00017558, CALSI_Maker00031241, CALSI_Maker00041805, CALSI_Maker00043424, CALSI_Maker00045119, CALSI_Maker00045444, CALSI_Maker00049618

Photosynthetic acclimation (32):
CALSI_Maker00038691 CALSI_Maker00024069 CALSI_Maker00040264 CALSI_Maker00040570 CALSI_Maker00014413 CALSI_Maker00030825 CALSI_Maker00031488 CALSI_Maker00020591 CALSI_Maker00016004 CALSI_Maker00006073 CALSI_Maker00012269 CALSI_Maker00028992 CALSI_Maker00016049 CALSI_Maker00035976 CALSI_Maker00007752 CALSI_Maker00022424 CALSI_Maker00044686 CALSI_Maker00008856 CALSI_Maker00019680 CALSI_Maker00021156 CALSI_Maker00005712 CALSI_Maker00008810 CALSI_Maker00040558 CALSI_Maker00015685 CALSI_Maker00008231
CALSI_Maker00024172 CALSI_Maker00022955 CALSI_Maker00038223 CALSI_Maker00015457 CALSI_Maker00001565 CALSI_Maker00019885 CALSI_Maker00037401

MapMan bin: Photosynthesis > photophosphorylation > photosystem II
Identifier: 1.1.1
Parent bin: Photosynthesis > photophosphorylation
Child terms with annotated genes: Photosynthesis > photophosphorylation > photosystem II > LHC-II complex (11); Photosynthesis > photophosphorylation > photosystem II > PS-II complex (13); Photosynthesis > photophosphorylation > photosystem II > assembly (62); Photosynthesis > photophosphorylation > photosystem II > repair and reassembly cycle (12); Photosynthesis > photophosphorylation > photosystem II > photosynthetic acclimation (32)
